UDP-N-acetyl-alpha-D-glucosamine biosynthesis in Sphingomonas lutea

Class: Nucleotide-sugar biosynthesis. Proteins placed by automatic annotation (unreviewed entries).

Sub-pathway: UDP-N-acetyl-alpha-D-glucosamine from N-acetyl-alpha-D-glucosamine 1-phosphate
Step 1 of 1: UDP-N-acetylglucosamine diphosphorylase (EC 2.7.7.23); glucosamine-1-phosphate N-acetyltransferase (EC 2.3.1.157). Genes: glmU (H9L13_05915, A0A7G9SKM1)
  N-acetyl-alpha-D-glucosamine 1-phosphate + UTP + H(+) = UDP-N-acetyl-alpha-D-glucosamine + diphosphate [RHEA:13509]
  alpha-D-glucosamine 1-phosphate + acetyl-CoA = N-acetyl-alpha-D-glucosamine 1-phosphate + CoA + H(+) [RHEA:13725]
